One subsystem of Gut microbiome atlas model msp_0850, a genome-scale metabolic model of unclassified Clostridiales 5 (metagenomic species pangenome msp_0850): 5 reactions.
The model file names no subsystems; reactions are grouped by the subsystem or pathway that their identifiers have in BiGG, VMH, KEGG or MetaCyc, so a group may be only a fragment of its pathway.

reaction | equation | compartment | EC | gene rule | PMID
alpha-D-Glucose:NADP+ 1-oxidoreductase | NADPH + D-Glucose + H+ -> NADP + Sorbitol | cytosol | 1.1.1.21 | - | -
D-Glucitol:NAD+ 2-oxidoreductase | NAD + Sorbitol <-> NADH + H+ + D-Fructose | cytosol | 1.1.1.14, 1.1.1.15 | - | -
L-Fuculose-1-phosphate lactaldehyde-lyase | L-Fuculose1-phosphate <-> Glycerone-phosphate + L-Lactaldehyde | cytosol | 4.1.2.17 | - | -
D-Fructose 1-phosphate D-glyceraldehyde-3-phosphate-lyase | D-fructose-1-phosphate -> Glycerone-phosphate + D-Glyceraldehyde | cytosol | 4.1.2.13 | - | -
ATP:L-rhamnulose 1-phosphotransferase | ATP + L-Rhamnulose <-> ADP + L-Rhamnulose 1-phosphate | cytosol | 2.7.1.5 | - | -

Subsystem: Fructose and mannose metabolism